N-acetylneuraminate degradation in Tychaedon coryphoeus

Class: Amino-sugar metabolism. Proteins placed by automatic annotation (unreviewed entries).

Sub-pathway: D-fructose 6-phosphate from N-acetylneuraminate
Step 4 of 5: N-acetylglucosamine-6-phosphate deacetylase (EC 3.5.1.25). Genes: Amdhd2 (CERCOR_R09133, A0A851QXH4)
  N-acetyl-D-glucosamine 6-phosphate + H2O = D-glucosamine 6-phosphate + acetate [RHEA:22936]
